# RNA processing > RNA modification > dihydrouridylation

Organism: Lactuca sativa
Source: MapMan bin assignment (PLAZA 5.0)

RNA processing > RNA modification > dihydrouridylation > tRNA dihydrouridine synthase (6):
Lsat_1_v5_gn_4_164460, Lsat_1_v5_gn_8_126921, Lsat_1_v5_gn_3_90261, Lsat_1_v5_gn_2_82020, Lsat_1_v5_gn_5_158981, Lsat_1_v5_gn_1_106241

Identifier: 16.5.4
Parent bin: RNA processing > RNA modification
Child terms with annotated genes: RNA processing > RNA modification > dihydrouridylation > tRNA dihydrouridine synthase (6)
